7-cyano-7-deazaguanine biosynthesis in Melittangium boletus DSM 14713

Class: Purine metabolism. Proteins placed by automatic annotation (unreviewed entries).

Member: 6-carboxytetrahydropterin synthase (EC 4.1.2.50). Genes: MEBOL_002464 (A0A250IB90), MEBOL_004771 (A0A250IHL3), MEBOL_004769 (A0A250IJH2)
  7,8-dihydroneopterin 3'-triphosphate + H2O = 6-carboxy-5,6,7,8-tetrahydropterin + triphosphate + acetaldehyde + 2 H(+) [RHEA:27966]
Member: 7-carboxy-7-deazaguanine synthase (EC 4.3.99.3). Genes: queE (MEBOL_002465, A0A250IDH7), queE (MEBOL_003977, A0A250IHV7)
  6-carboxy-5,6,7,8-tetrahydropterin + H(+) = 7-carboxy-7-carbaguanine + NH4(+) [RHEA:27974]
Member: 7-cyano-7-deazaguanine synthase (EC 6.3.4.20). Genes: queC (MEBOL_002050, A0A250IBS2)
  7-carboxy-7-carbaguanine + NH4(+) + 2 ATP = 7-cyano-7-carbaguanine + 2 AMP + 2 diphosphate + 2 H(+) [RHEA:27982]
